A KEGG organism pathway
Organism: Pseudomonas alloputida (Prokaryotes > Bacteria > other Gammaproteobacteria > Pseudomonas)
The steps and any description are KEGG's general ones. This genome's genes are matched to them by orthology.

Reactions:
L-Tyrosine => L-Tyrosyl-tRNA(Tyr). ATP + L-Tyrosine + tRNA(Tyr) <=> AMP + Diphosphate + L-Tyrosyl-tRNA(Tyr) (R02918, EC 6.1.1.1). Catalysed by tyrosyl-tRNA synthetase: tyrS (LU682_002190).
L-Alanine => L-Alanyl-tRNA. ATP + L-Alanine + tRNA(Ala) <=> AMP + Diphosphate + L-Alanyl-tRNA (R03038, EC 6.1.1.7). Catalysed by alanyl-tRNA synthetase: alaS (LU682_007905).
L-Arginine => L-Arginyl-tRNA(Arg). ATP + L-Arginine + tRNA(Arg) <=> AMP + Diphosphate + L-Arginyl-tRNA(Arg) (R03646, EC 6.1.1.19). Catalysed by arginyl-tRNA synthetase: argS (LU682_027675).
L-Asparaginyl-tRNA(Asn) => L-Aspartyl-tRNA(Asn). L-Asparaginyl-tRNA(Asn) + L-Glutamate + Orthophosphate + ADP <=> L-Aspartyl-tRNA(Asn) + L-Glutamine + ATP + H2O (R04212, EC 6.3.5.6). Catalysed by aspartyl-tRNA(Asn)/glutamyl-tRNA(Gln) amidotransferase subunit A: LU682_003275, gatA (LU682_004975); aspartyl-tRNA(Asn)/glutamyl-tRNA(Gln) amidotransferase subunit B: gatB (LU682_004970); aspartyl-tRNA(Asn)/glutamyl-tRNA(Gln) amidotransferase subunit C: gatC (LU682_004980).
L-Cysteine => L-Cysteinyl-tRNA(Cys). ATP + L-Cysteine + tRNA(Cys) <=> AMP + Diphosphate + L-Cysteinyl-tRNA(Cys) (R03650, EC 6.1.1.16). Catalysed by cysteinyl-tRNA synthetase: cysS (LU682_016115).
L-Glutamine => Glutaminyl-tRNA. ATP + L-Glutamine + tRNA(Gln) <=> AMP + Diphosphate + Glutaminyl-tRNA (R03652, EC 6.1.1.18). Catalysed by glutaminyl-tRNA synthetase: LU682_016120.
Glutaminyl-tRNA => L-Glutamyl-tRNA(Gln). Glutaminyl-tRNA + L-Glutamate + Orthophosphate + ADP <=> L-Glutamyl-tRNA(Gln) + L-Glutamine + ATP + H2O (R03905, EC 6.3.5.7). Catalysed by aspartyl-tRNA(Asn)/glutamyl-tRNA(Gln) amidotransferase subunit A: LU682_003275, gatA; aspartyl-tRNA(Asn)/glutamyl-tRNA(Gln) amidotransferase subunit B: gatB; aspartyl-tRNA(Asn)/glutamyl-tRNA(Gln) amidotransferase subunit C: gatC.
Glycine => Glycyl-tRNA(Gly). ATP + Glycine + tRNA(Gly) <=> AMP + Diphosphate + Glycyl-tRNA(Gly) (R03654, EC 6.1.1.14). Catalysed by glycyl-tRNA synthetase alpha chain: glyQ (LU682_000080); glycyl-tRNA synthetase beta chain: glyS (LU682_000075).
L-Histidine => L-Histidyl-tRNA(His). ATP + L-Histidine + tRNA(His) <=> AMP + Diphosphate + L-Histidyl-tRNA(His) (R03655, EC 6.1.1.21). Catalysed by histidyl-tRNA synthetase: hisS (LU682_004590).
L-Isoleucine => L-Isoleucyl-tRNA(Ile). ATP + L-Isoleucine + tRNA(Ile) <=> AMP + Diphosphate + L-Isoleucyl-tRNA(Ile) (R03656, EC 6.1.1.5). Catalysed by isoleucyl-tRNA synthetase: ileS (LU682_003225).
L-Leucine => L-Leucyl-tRNA. ATP + L-Leucine + tRNA(Leu) <=> AMP + Diphosphate + L-Leucyl-tRNA (R03657, EC 6.1.1.4). Catalysed by leucyl-tRNA synthetase: leuS (LU682_026155).
L-Lysine => L-Lysyl-tRNA. ATP + L-Lysine + tRNA(Lys) <=> AMP + Diphosphate + L-Lysyl-tRNA (R03658, EC 6.1.1.6). Catalysed by lysyl-tRNA synthetase, class II: lysS (LU682_023405).
L-Methionine => L-Methionyl-tRNA. ATP + L-Methionine + tRNA(Met) <=> AMP + Diphosphate + L-Methionyl-tRNA (R03659, EC 6.1.1.10). Catalysed by methionyl-tRNA synthetase: metG (LU682_005800).
L-Methionyl-tRNA + 10-Formyltetrahydrofolate <=> Tetrahydrofolate + N-Formylmethionyl-tRNA (R03940, EC 2.1.2.9). Catalysed by methionyl-tRNA formyltransferase: fmt (LU682_000110).
L-Phenylalanine => L-Phenylalanyl-tRNA(Phe). ATP + L-Phenylalanine + tRNA(Phe) <=> AMP + Diphosphate + L-Phenylalanyl-tRNA(Phe) (R03660, EC 6.1.1.20). Catalysed by phenylalanyl-tRNA synthetase alpha chain: pheS (LU682_018605); phenylalanyl-tRNA synthetase beta chain: pheT (LU682_018600).
L-Proline => L-Prolyl-tRNA(Pro). ATP + L-Proline + tRNA(Pro) <=> AMP + Diphosphate + L-Prolyl-tRNA(Pro) (R03661, EC 6.1.1.15). Catalysed by prolyl-tRNA synthetase: LU682_006410.
L-Serine => L-Seryl-tRNA(Ser). ATP + L-Serine + tRNA(Ser) <=> AMP + Diphosphate + L-Seryl-tRNA(Ser) (R03662, EC 6.1.1.11). Catalysed by seryl-tRNA synthetase: serS (LU682_010040).
L-Threonine => L-Threonyl-tRNA(Thr). ATP + L-Threonine + tRNA(Thr) <=> AMP + Diphosphate + L-Threonyl-tRNA(Thr) (R03663, EC 6.1.1.3). Catalysed by threonyl-tRNA synthetase: thrS (LU682_018625).
L-Tryptophan => L-Tryptophanyl-tRNA(Trp). ATP + L-Tryptophan + tRNA(Trp) <=> AMP + Diphosphate + L-Tryptophanyl-tRNA(Trp) (R03664, EC 6.1.1.2). Catalysed by tryptophanyl-tRNA synthetase: LU682_024830.
L-Valine => L-Valyl-tRNA(Val). ATP + L-Valine + tRNA(Val) <=> AMP + Diphosphate + L-Valyl-tRNA(Val) (R03665, EC 6.1.1.9). Catalysed by valyl-tRNA synthetase: LU682_005200.
L-Aspartate => L-Aspartyl-tRNA(Asp). tRNA(Asp) + L-Aspartate + ATP <=> L-Aspartyl-tRNA(Asp) + Diphosphate + AMP (R05577, EC 6.1.1.12). Catalysed by aspartyl-tRNA synthetase: aspS (LU682_006450).
L-Glutamate => L-Glutamyl-tRNA(Glu). tRNA(Glu) + L-Glutamate + ATP <=> L-Glutamyl-tRNA(Glu) + Diphosphate + AMP (R05578, EC 6.1.1.17). Catalysed by glutamyl-tRNA synthetase: gltX (LU682_021175).
L-Serine => L-Seryl-tRNA(Sec). ATP + L-Serine + tRNA(Sec) <=> AMP + Diphosphate + L-Seryl-tRNA(Sec) (R08218, EC 6.1.1.11). Catalysed by seryl-tRNA synthetase: serS.
L-Seryl-tRNA(Sec) => L-Selenocysteinyl-tRNA(Sec). L-Seryl-tRNA(Sec) + Selenophosphoric acid <=> L-Selenocysteinyl-tRNA(Sec) + Orthophosphate (R08219, EC 2.9.1.1). Catalysed by L-seryl-tRNA(Ser) seleniumtransferase: selA (LU682_002510).

Other genes on the map:
LU682_021170: tRNA-Ala [K14218]
LU682_021150: tRNA-Ala [K14218]
LU682_019730: tRNA-Ala [K14218]
LU682_000605: tRNA-Ala [K14218]
LU682_021160: tRNA-Ala [K14218]
LU682_003180: tRNA-Ala [K14218]
LU682_025480: tRNA-Ala [K14218]
LU682_019505: tRNA-Arg [K14219]
LU682_007965: tRNA-Arg [K14219]
LU682_000870: tRNA-Arg [K14219]
LU682_007925: tRNA-Arg [K14219]
LU682_007930: tRNA-Arg [K14219]
LU682_007935: tRNA-Arg [K14219]
LU682_007940: tRNA-Arg [K14219]
LU682_003340: tRNA-Asn [K14220]
LU682_021200: tRNA-Asn [K14220]
LU682_021000: tRNA-Asp [K14221]
LU682_021005: tRNA-Asp [K14221]
LU682_021010: tRNA-Asp [K14221]
LU682_022645: tRNA-Asp [K14221]
LU682_022655: tRNA-Asp [K14221]
LU682_010855: tRNA-Cys [K14222]
LU682_003910: tRNA-Gln [K14223]
LU682_019210: tRNA-Gln [K14223]
LU682_021145: tRNA-Glu [K14224]
LU682_021470: tRNA-Glu [K14224]
LU682_021155: tRNA-Glu [K14224]
LU682_021165: tRNA-Glu [K14224]
LU682_021460: tRNA-Glu [K14224]
LU682_023850: tRNA-Gly [K14225]
LU682_002230: tRNA-Gly [K14225]
LU682_009625: tRNA-Gly [K14225]
LU682_021450: tRNA-Gly [K14225]
LU682_021455: tRNA-Gly [K14225]
LU682_021465: tRNA-Gly [K14225]
LU682_019500: tRNA-His [K14226]
LU682_019490: tRNA-His [K14226]
LU682_000600: tRNA-Ile [K14227]
LU682_003175: tRNA-Ile [K14227]
LU682_019735: tRNA-Ile [K14227]
LU682_025485: tRNA-Ile [K14227]
LU682_025705: tRNA-Leu [K14228]
LU682_004475: tRNA-Leu [K14228]
LU682_010985: tRNA-Leu [K14228]
LU682_019495: tRNA-Leu [K14228]
LU682_026610: tRNA-Leu [K14228]
LU682_026605: tRNA-Leu [K14228]
LU682_003350: tRNA-Lys [K14229]
LU682_003360: tRNA-Lys [K14229]
LU682_006520: tRNA-Lys [K14229]
LU682_001935: tRNA-Ile [K14230]
LU682_003785: tRNA-Met [K14230]
LU682_006385: tRNA-Met [K14230]
LU682_006390: tRNA-Met [K14230]
LU682_006395: tRNA-Met [K14230]
LU682_025700: tRNA-Met [K14230]
LU682_001340: tRNA-Phe [K14231]
LU682_003345: tRNA-Pro [K14232]
LU682_018585: tRNA-Pro [K14232]
LU682_020345: tRNA-Pro [K14232]
LU682_003355: tRNA-Pro [K14232]
LU682_006595: tRNA-Ser [K14233]
LU682_010090: tRNA-Ser [K14233]
LU682_021640: tRNA-Ser [K14233]
LU682_007920: tRNA-Ser [K14233]
LU682_003415: tRNA-Thr [K14234]
LU682_002235: tRNA-Thr [K14234]
LU682_001285: tRNA-Thr [K14234]
LU682_002245: tRNA-Trp [K14235]
LU682_002225: tRNA-Tyr [K14236]
LU682_018710: tRNA-Val [K14237]
LU682_021015: tRNA-Val [K14237]
LU682_022650: tRNA-Val [K14237]
LU682_022660: tRNA-Val [K14237]
LU682_018715: tRNA-Val [K14237]
LU682_002520: tRNA-Sec [K14238]

The pathway described above: Aminoacyl-tRNA biosynthesis - Pseudomonas alloputida
KEGG pathway pald00970
Class: Genetic Information Processing > Translation
